Organism: Cucumis sativus
Source: MapMan bin assignment (MapMan store resource 536)

Genes assigned to this bin (3):
- csav3_3g040660
- csav3_6g004820
- csav3_7g029160

MapMan bin: Protein homeostasis > protein quality control > Hsp90 chaperone system > Hsp90-co-chaperone (P23)
Identifier: 19.1.6.2
Parent bin: Protein homeostasis > protein quality control > Hsp90 chaperone system
